Organism: Poriferisphaera corsica. Proteins placed by automatic annotation (unreviewed entries).

Sub-pathway: menaquinol from 1,4-dihydroxy-2-naphthoate
Step 2 of 2: demethylmenaquinone methyltransferase (EC 2.1.1.163). Genes: ubiE_1 (KS4_20880, A0A517YUY4)
  a 2-demethylmenaquinol + S-adenosyl-L-methionine = a menaquinol + S-adenosyl-L-homocysteine + H(+) [RHEA:42640]

Not placed at a step:
Member: aminodeoxyfutalosine synthase (EC 2.5.1.120). Genes: mqnE_2 (KS4_21410, A0A517YV03)
  3-[(1-carboxyvinyl)-oxy]benzoate + S-adenosyl-L-methionine + H2O = 6-amino-6-deoxyfutalosine + hydrogencarbonate + L-methionine + H(+) [RHEA:33075]
Member: 5,8-dihydroxy-2-naphthoate synthase (EC 4.1.99.29). Genes: mqnD (KS4_35910, A0A517YZ57)
  cyclic dehypoxanthinylfutalosinate = 1,4-dihydroxy-6-naphthoate + dihydroxyacetone [RHEA:33087]
Member: chorismate dehydratase (EC 4.2.1.151). Genes: mqnA (KS4_17320, A0A517YTX3)
  chorismate = 3-[(1-carboxyvinyl)-oxy]benzoate + H2O [RHEA:40051]

Pathway: menaquinone biosynthesis (quinol/quinone metabolism) in Poriferisphaera corsica.
